L-threonine biosynthesis in Aquipluma nitroreducens

Class: Amino-acid biosynthesis. Proteins placed by automatic annotation (unreviewed entries).

Sub-pathway: L-threonine from L-aspartate
Step 1 of 5: aspartate kinase (EC 2.7.2.4). Genes: AQPE_2080 (A0A5K7S8P4), AQPE_3538 (A0A5K7SCP0), AQPE_4949 (A0A5K7SGZ8)
  L-aspartate + ATP = 4-phospho-L-aspartate + ADP [RHEA:23776]
Step 1 of 5: aspartate kinase (EC 2.7.2.4); homoserine dehydrogenase (EC 1.1.1.3). Genes: AQPE_0567 (A0A5K7S4K2)
  L-aspartate + ATP = 4-phospho-L-aspartate + ADP [RHEA:23776]
  L-homoserine + NAD(+) = L-aspartate 4-semialdehyde + NADH + H(+) [RHEA:15757]
  L-homoserine + NADP(+) = L-aspartate 4-semialdehyde + NADPH + H(+) [RHEA:15761]
Step 2 of 5: aspartate-semialdehyde dehydrogenase (EC 1.2.1.11). Genes: asd (AQPE_2701, A0A5K7SAP1)
  L-aspartate 4-semialdehyde + phosphate + NADP(+) = 4-phospho-L-aspartate + NADPH + H(+) [RHEA:24284]
Step 5 of 5: threonine synthase (EC 4.2.3.1). Genes: AQPE_0565 (A0A5K7S4K8)
  O-phospho-L-homoserine + H2O = L-threonine + phosphate [RHEA:10840]
